AGORA2 Escherichia coli ERR2221401: Plant polysaccharide degradation
Organism: Escherichia coli ERR2221401
3 reactions and 1 gene.

reaction | equation | compartment | EC | gene rule | PMID
a-galactosidase (melibiose) | H2O + Melibiose => D-Galactose + D-glucose | cytosol | 3.2.1.22 | ERR2221401.contigs.RAST.CDS.2732 | -
a-galactosidase (stachyose) | H2O + Stachyose <=> D-Galactose + Raffinose | cytosol | 3.2.1.22 | ERR2221401.contigs.RAST.CDS.2732 | -
Raffinose galactohydrolase | H2O + Raffinose => D-Galactose + Sucrose | cytosol | 3.2.1.22 | ERR2221401.contigs.RAST.CDS.2732 | -